A KEGG organism pathway
Organism: Mucilaginibacter sp. cycad4 (Prokaryotes > Bacteria > Bacteroidota > Mucilaginibacter)
Derived from the reference map by orthology, which does not show that the pathway is active here.

Reaction sequence 1:
1. D-Glucose 1-phosphate => dTDP-glucose. dTTP + D-Glucose 1-phosphate <=> Diphosphate + dTDP-glucose (R02328, EC 2.7.7.24). Catalysed by glucose-1-phosphate thymidylyltransferase: rfbA (SNE26_00510).
2. dTDP-glucose => dTDP-4-oxo-6-deoxy-D-glucose. dTDP-glucose <=> dTDP-4-oxo-6-deoxy-D-glucose + H2O (R06513, EC 4.2.1.46). Catalysed by dTDP-glucose 4,6-dehydratase: SNE26_29440, rfbB (SNE26_29450).
3. dTDP-4-oxo-6-deoxy-D-glucose <=> dTDP-4-dehydro-beta-L-rhamnose (R06514, EC 5.1.3.13). Catalysed by dTDP-4-dehydrorhamnose 3,5-epimerase: rfbC (SNE26_00490).
4. dTDP-4-dehydro-beta-L-rhamnose => dTDP-L-rhamnose. dTDP-L-rhamnose + NADP+ <=> dTDP-4-dehydro-beta-L-rhamnose + NADPH + H+ (R02777, EC 1.1.1.133). Catalysed by dTDP-4-dehydrorhamnose reductase: rfbD (SNE26_00495).

Further reactions:
- D-Glucose 1-phosphate <=> D-Glucose 6-phosphate (R08639, EC 5.4.2.2). Catalysed by phosphoglucomutase: SNE26_07035.
- D-Glucose 6-phosphate <=> 1D-myo-Inositol 3-phosphate (R07324, EC 5.5.1.4). Catalysed by myo-inositol-1-phosphate synthase: SNE26_03960.
- 1D-myo-Inositol 3-phosphate => myo-Inositol. 1D-myo-Inositol 3-phosphate + H2O <=> myo-Inositol + Orthophosphate (R01187, EC 3.1.3.25). Catalysed by myo-inositol-1(or 4)-monophosphatase: SNE26_11080.
- D-Glucose => D-Glucose 6-phosphate. ATP + D-Glucose <=> ADP + D-Glucose 6-phosphate (R00299, EC 2.7.1.2). Catalysed by glucokinase: SNE26_12370.

The pathway described above: Streptomycin biosynthesis - Mucilaginibacter sp. cycad4
KEGG pathway muy00521
Class: Metabolism > Biosynthesis of other secondary metabolites

Streptomycin is an aminocyclitol-aminoglycoside antibiotic produced by Streptomyces griseus. Streptomycin consists of aminocyclitol (streptidine), 6-deoxyhexose (streptose), and N-methyl-L-glucosamine moieties, which are formed by independent biosynthetic pathways. All of the moieties are derived from D-glucose. The streptidine moiety is synthesized via myo-inositol, which is then oxidized at C-1 and transaminated to give scyllo-inosamine. After phosphorylation, the compound is transamidinated by arginine. The same procedure is repeated at the C-3 position. The streptose moiety is made from D-glucose via a dTDP-glucose pathway. The exact biosynthetic route for the N-methyl-L-glucosamine moiety is unknown, though the biosynthetic gene cluster have been proposed.

Modules complete in this genome:
- dTDP-L-Rha biosynthesis, Glc-1P => dTDP-L-Rha (M00793)
